VTC2 cycle

Organism: Brassica rapa FPsc
Source: Brapa_FPscCyc table of 20180702 (computationally predicted pathway/genome database)

Identifier: PWY4FS-12
Synonyms: GDP-D-mannose biosynthesis
Pathway class: Sugar Degradation
Linked pathways: β-L-galactose 1-phosphate -> L-ascorbate biosynthesis I (L-galactose pathway)
Evidence in the reference record: experimental
References: PMID 17485667

Summary (from the reference record of this pathway):
Ascorbate (vitamin C) is an important antioxidant and an enzyme cofactor. Higher plants and higher animals (but not humans) can synthesize ascorbate. Plants provide the major dietary vitamin C source for humans. The plant ascorbate biosynthesis pathways have only been recently proposed. They differ from what was found in mammals. About the different routes of ascorbate biosynthesis in plants: The existence of alternative routes in plants and the contribution of each route to ascorbate biosynthesis in vivo have been under debate. Wheeler et al originally proposed a so called linear L-galactose pathway (see L-ascorbate biosynthesis I (L-galactose pathway)) that will require PMI (phosphomannose isomerase), PMM (phosphomannomutase) and VTC1 (GDP-D-mannose pyrophosphorylase) among the others [PMID 9620799]. The failure of detecting PMI activity in many plants in the past has prompted the search for alternative routes and the subsequent proposal of the L-gulose pathway (see L-ascorbate biosynthesis II (L-gulose pathway)) [PMID 12954627], VTC2 cycle (depicted here) [PMID 17485667], and extended VTC2 cycle (see extended VTC2 cycle) [PMID 17950389]. However, the recent detection of PMI activity in Arabidopsis, the lower ascorbate contents observed in a PMI silencing line of tobacco, and conversely the higher ascorbate contents obtained in a PMI over-expressing line, and the lower ascorbate levels in the Arabidopsis VTC1 mutants all argue in favor of the linear L-galactose pathway (reviewed in [PMID 18824398]). Another controversial is on VTC2/VTC5. Two activities of VTC2 have been reported, GDP-L-galactose phosphorylase and GDP-L-galactose: hexose-1-P guanylyltransferase. One study suggested the major activity of VTC2 being the guanylyltransferase activity [PMID 17485667], whereas another study suggested phosphorylase being the major activity of VTC2 [PMID 17462988]. The guanylyltransferase activity is critical for the VTC2 cycle and the extended VTC2 cycle. Nonetheless, both activities lead to the formation of L-galactose-1-P, an intermediate in the L-galactose pathway. Arabidopsis double mutants of VTC2/VTC5 are seedling lethal, which can be rescued by supplementation with L-galactose [PMID 17877701]. It demonstrates that the L-galactose pathway is a critical source of ascorbate, at least in Arabidopsis. The extended VTC2 cycle, includes an extra yet unidentified enzyme in comparison with the VTC2 cycle. The putative GDP-D-mannose 2"-epimerase catalyzes the reversible conversion of GDP-D-glucose to GDP-D-mannose. GDP-D-glucose, that can be formed by VTC2, strongly inhibits the GDP-D-mannose 3",5"-epimerase, another enzyme in the VTC2 cycle. Thus, the conversion of the "toxic" GDP-D-glucose by the extended VTC2 cycle puts the pathway in favor over the original VTC2 cycle (reviewed in [PMID 17950389]). In addition, the extended VTC2 cycle can make direct use of D-glucose-1-P which is derived from photosynthesis. The intermediate GDP-sugars in ascorbate biosynthesis are also substrates for cell wall polysaccharides and protein glycosylation.

Reaction steps:
1. GDP-β-L-galactose + α-D-mannose 1-phosphate => GDP-α-D-mannose + β-L-galactose 1-phosphate (EC 2.7.7.69; RXN4FS-12)
   enzyme: GDP-L-galactose:mannose-1-phosphate guanylyltransferase, encoded by Brara.A01670, Brara.H01538, Brara.K00119
   follows step 2
2. GDP-α-D-mannose <=> GDP-β-L-galactose (EC 5.1.3.18; RXN-1882)
   enzyme: GDP-D-mannose:GDP-L-gulose epimerase, encoded by Brara.F02912, Brara.B03509

Genes (5): Brara.A01670, Brara.H01538, Brara.K00119, Brara.F02912, Brara.B03509
